One subsystem of EMBL GEMs Oscillatoriales cyanobacterium JSC 12, a genome-scale metabolic model of Oscillatoriales cyanobacterium JSC 12: 10 reactions and 10 genes.
The model file names no subsystems; reactions are grouped by the subsystem or pathway that their identifiers have in BiGG, VMH, KEGG or MetaCyc, so a group may be only a fragment of its pathway.

1. Phosphoribosylpyrophosphate synthetase, EC 2.7.6.1
   ATP + Alpha-D-Ribose 5-phosphate <-> AMP + H+ + 5-Phospho-alpha-D-ribose 1-diphosphate  (cytosol)
   Genes: WP_009768343.1

2. ATP phosphoribosyltransferase, EC 2.4.2.17
   ATP + 5-Phospho-alpha-D-ribose 1-diphosphate -> Diphosphate + 1-(5-Phosphoribosyl)-ATP  (cytosol)
   Genes: WP_009556184.1

3. Phosphoribosyl-ATP pyrophosphatase, EC 3.6.1.31
   H2O + 1-(5-Phosphoribosyl)-ATP -> H+ + Diphosphate + 1-(5-Phosphoribosyl)-AMP  (cytosol)
   Genes: WP_009768902.1

4. Phosphoribosyl-AMP cyclohydrolase, EC 3.5.4.19
   H2O + 1-(5-Phosphoribosyl)-AMP -> 1-(5-Phosphoribosyl)-5-[(5-phosphoribosylamino)methylideneamino]imidazole-4-carboxamide  (cytosol)
   Genes: WP_009768902.1

5. 1-(5-phosphoribosyl)-5-[(5-phosphoribosylamino)methylideneamino)imidazole-4-carboxamide isomerase, EC 5.3.1.16
   1-(5-Phosphoribosyl)-5-[(5-phosphoribosylamino)methylideneamino]imidazole-4-carboxamide <-> 5-[(5-phospho-1-deoxyribulos-1-ylamino)methylideneamino]-1-(5-phosphoribosyl)imidazole-4-carboxamide  (cytosol)
   Genes: WP_009556253.1

6. Imidazole-glycerol-3-phosphate synthase, EC 4.1.3.-
   L-Glutamine + 5-[(5-phospho-1-deoxyribulos-1-ylamino)methylideneamino]-1-(5-phosphoribosyl)imidazole-4-carboxamide -> 5-Amino-1-(5-Phospho-D-ribosyl)imidazole-4-carboxamide + D-erythro-1-(Imidazol-4-yl)glycerol 3-phosphate + L-Glutamate + H+  (cytosol)
   Genes: WP_009555484.1 or WP_009556687.1

7. Imidazoleglycerol-phosphate dehydratase, EC 4.2.1.19
   D-erythro-1-(Imidazol-4-yl)glycerol 3-phosphate -> H2O + 3-(Imidazol-4-yl)-2-oxopropyl phosphate  (cytosol)
   Genes: WP_009556295.1

8. Histidinol-phosphate transaminase, EC 2.6.1.9
   L-Glutamate + 3-(Imidazol-4-yl)-2-oxopropyl phosphate -> 2-Oxoglutarate + L-Histidinol phosphate  (cytosol)
   Genes: WP_009768002.1 or WP_009768504.1

9. Histidinol-phosphatase, EC 3.1.3.15
   H2O + L-Histidinol phosphate -> L-Histidinol + Phosphate  (cytosol)

10. Histidinol dehydrogenase, EC 1.1.1.23
   H2O + L-Histidinol + 2 Nicotinamide adenine dinucleotide -> 3 H+ + L-Histidine + 2 Nicotinamide adenine dinucleotide - reduced  (cytosol)
   Genes: WP_009768247.1

Genes: WP_009556184.1, WP_009768247.1, WP_009768002.1, WP_009768504.1, WP_009555484.1, WP_009556687.1, WP_009556295.1, WP_009768902.1, WP_009556253.1, WP_009768343.1

Subsystem: Histidine metabolism